(R)-mevalonate degradation in Tistlia consotensis USBA 355

Class: Metabolic intermediate metabolism. Proteins placed by automatic annotation (unreviewed entries).

Sub-pathway: (S)-3-hydroxy-3-methylglutaryl-CoA from (R)-mevalonate
Step 1 of 1: hydroxymethylglutaryl-CoA reductase (EC 1.1.1.88). Genes: SAMN05428998_108177 (A0A1Y6BZ81)
  (R)-mevalonate + 2 NAD(+) + CoA = (3S)-3-hydroxy-3-methylglutaryl-CoA + 2 NADH + 2 H(+) [RHEA:14833]
